# LOC104822754 targets

Organism: Tarenaya hassleriana
Source: PlantRegMap
Method: promoter motif matches that lie in conserved elements or pass the FunTFBS conservation filter

Targets with a functional binding site (FunTFBS) (51):
LOC104798952, LOC104800342, LOC104800414, LOC104800628, LOC104800756, LOC104801016, LOC104801441, LOC104801446, LOC104802781, LOC104803562, LOC104803986, LOC104805331, LOC104806697, LOC104806892, LOC104807549, LOC104808276, LOC104810649, LOC104811521, LOC104811900, LOC104811947, LOC104814368, LOC104814374, LOC104814602, LOC104814839, LOC104815442,
LOC104815850, LOC104817067, LOC104817260, LOC104818210, LOC104818243, LOC104818830, LOC104819647, LOC104819712, LOC104820080, LOC104820107, LOC104820291, LOC104820811, LOC104821409, LOC104821451, LOC104821733, LOC104822030, LOC104822216, LOC104822493, LOC104823150, LOC104824412, LOC104824413, LOC104826212, LOC104826309, LOC104827002, TRNAT-UGU,
TRNAV-AAC

Targets with a motif in a conserved element (226):
LOC104802011, LOC104798615, LOC104822003, LOC104799087, LOC104799322, LOC104813357, LOC104817153, LOC104810825, LOC104808204, LOC104819590, LOC104813632, LOC104818832, LOC104827583, LOC104813552, LOC104798569, LOC104818638, LOC104815124, LOC104820074, LOC104802969, LOC104824478, LOC104826992, LOC104801700, LOC104813642, LOC104804713, LOC104819916,
LOC104811476, LOC104809317, LOC104814494, LOC104822129, LOC104813550, LOC104810443, LOC104810758, LOC104820391, LOC104826006, LOC104815082, LOC104813904, LOC104804799, LOC104820938, LOC104814016, LOC104802263, LOC104803116, LOC104813230, LOC104827085, LOC104819315, LOC104825165, LOC104823651, LOC104821316, LOC104814903, LOC104815960, LOC104813867,
LOC104799387, LOC104805320, LOC104818287, LOC104809541, LOC104812457, LOC104820274, LOC104809797, LOC104809236, LOC104801888, LOC104799386, LOC104799508, LOC104810127, LOC104817414, LOC104821131, LOC104820073, LOC104819714, LOC104817810, LOC104807680, LOC104818860, LOC104813008, LOC104818230, LOC104826918, LOC104816321, LOC104807111, LOC104818493,
LOC104825083, LOC104817676, LOC104813639, LOC104820517, LOC104803765, LOC104812905, LOC104819629, LOC104817154, LOC104823122, LOC104824526, LOC104819431, LOC104800942, LOC104802890, TRNAF-GAA, LOC104810043, LOC104824868, LOC104808815, LOC104802481, LOC104807227, LOC104814518, LOC104810714, LOC104811394, LOC104810572, LOC104824009, LOC104820601,
LOC104800866, LOC104801823, LOC104804672, TRNAT-CGU, LOC104822318, LOC104802977, LOC104815033, LOC104822664, LOC104800212, LOC104817236, LOC104813624, LOC104816263, LOC104813122, LOC104817775, LOC104805260, TRNAT-AGU, LOC104802471, LOC104802085, LOC104815437, LOC104823406, LOC104813594, LOC104804338, LOC104807439, LOC104822041, LOC104798335,
LOC104811875, LOC104802120, LOC104805168, LOC104810442, LOC104813712, LOC104802734, LOC104804372, LOC104819257, LOC104801088, LOC104814376, LOC104817385, LOC104820295, LOC104807400, LOC104815470, LOC104802779, LOC104827545, LOC104822536, LOC104826214, LOC104820512, LOC104818173, LOC104803815, LOC104806715, LOC104813852, LOC104803436, LOC104822040,
LOC104803382, LOC104808607, LOC104819585, LOC104802422, LOC104825629, LOC104816363, LOC104802983, TRNAI-AAU, LOC104827074, LOC104827105, LOC104801757, LOC104814139, LOC104821265, LOC104800868, LOC104802691, LOC104816365, LOC104819843, LOC104803103, LOC104814829, LOC104813386, LOC104811221, LOC104804752, LOC104805587, LOC104816091, LOC104816599,
LOC104810441, LOC104803611, LOC104810940, LOC104802023, LOC104820757, LOC104805500, LOC104817265, LOC104802679, LOC104808619, LOC104801290, LOC104811494, LOC104809522, LOC104811287, LOC104814496, LOC104818041, LOC104799776, LOC104803509, LOC104818354, LOC104824007, LOC104820937, LOC104822322, LOC104805615, LOC104814460, LOC104798453, LOC104818370,
LOC104817237, LOC104802077, LOC104806482, LOC104820233, LOC104802735, LOC104812059, LOC104816632, LOC104818043, LOC104814304, LOC104807031, LOC104819434, LOC104827482, LOC104819686, LOC104800632, LOC104816197, LOC104799591, LOC104822473, LOC104799460, LOC104821595, LOC104806153, LOC104802729, LOC104809973, LOC104823676, LOC104827604, LOC104809912,
LOC104805502

Product: transcription factor JUNGBRUNNEN 1-like
